Styrene degradation - Idiomarina abyssalis
KEGG pathway iab00643
Organism: Idiomarina abyssalis (Prokaryotes > Bacteria > other Gammaproteobacteria > Idiomarina)
Derived from the reference map by orthology, which does not show that the pathway is active here.
Only part of this genome's gene assignments is listed here.
Class: Metabolism > Xenobiotics biodegradation and metabolism

Reactions
Homogentisate => 4-Maleylacetoacetate. Homogentisate + Oxygen <=> 4-Maleylacetoacetate (R02519, EC 1.13.11.5). Catalysed by homogentisate 1,2-dioxygenase: K5X84_06845.
4-Maleylacetoacetate <=> 4-Fumarylacetoacetate (R03181, EC 5.2.1.2). Catalysed by maleylacetoacetate isomerase: maiA (K5X84_06835).
4-Fumarylacetoacetate => Fumarate + Acetoacetate. Acetoacetate + Fumarate <=> 4-Fumarylacetoacetate + H2O (R01364, EC 3.7.1.2). Catalysed by fumarylacetoacetate (FAA) hydrolase: K5X84_06840.
Acrylamide => Acrylic acid. Acrylic acid + Ammonia <=> Acrylamide + H2O (R05551, EC 3.5.1.4). Catalysed by amidase: K5X84_09365.
2-Phenylacetamide => Phenylacetic acid. 2-Phenylacetamide + H2O <=> Phenylacetic acid + Ammonia (R02540, EC 3.5.1.4). Catalysed by amidase: K5X84_09365.
